One subsystem of AGORA2 Borkfalkia ceftriaxoniphila HDS1380, a genome-scale metabolic model of Borkfalkia ceftriaxoniphila HDS1380, version 2.01: 9 reactions and 9 genes.

1. aspartate kinase, irreversible
   L-aspartate + ATP -> 4-Phospho-L-aspartate + ADP  (cytosol)
   Genes: Candidatus_Borkfalki_ceftriaxoniphila_HDS1380.RAST.CDS.105 or Candidatus_Borkfalki_ceftriaxoniphila_HDS1380.RAST.CDS.2287

2. aspartate-semialdehyde dehydrogenase, EC 1.2.1.11
   L-Aspartate 4-semialdehyde + Nicotinamide adenine dinucleotide phosphate + hydrogenphosphate <-> 4-Phospho-L-aspartate + proton + Nicotinamide adenine dinucleotide phosphate - reduced  (cytosol)
   Genes: Candidatus_Borkfalki_ceftriaxoniphila_HDS1380.RAST.CDS.1726

3. Glycine Hydroxymethyltransferase, Reversible, EC 2.1.2.1
   L-serine + 5,6,7,8-Tetrahydrofolate <-> Glycine + Water + 5,10-Methylenetetrahydrofolate  (cytosol)
   Genes: Candidatus_Borkfalki_ceftriaxoniphila_HDS1380.RAST.CDS.1214

4. homoserine dehydrogenase (NADH), EC 1.1.1.3
   L-homoserine + Nicotinamide adenine dinucleotide <-> L-Aspartate 4-semialdehyde + proton + Nicotinamide adenine dinucleotide - reduced  (cytosol)
   Genes: Candidatus_Borkfalki_ceftriaxoniphila_HDS1380.RAST.CDS.2138

5. homoserine dehydrogenase (NADPH), EC 1.1.1.3
   L-homoserine + Nicotinamide adenine dinucleotide phosphate <-> L-Aspartate 4-semialdehyde + proton + Nicotinamide adenine dinucleotide phosphate - reduced  (cytosol)
   Genes: Candidatus_Borkfalki_ceftriaxoniphila_HDS1380.RAST.CDS.2138

6. 3-Phospho-D-glycerateNAD+ 2-oxidoreductase, EC 1.1.1.95
   3-Phospho-D-glycerate + Nicotinamide adenine dinucleotide <-> 3-phosphonatooxypyruvate(3-) + proton + Nicotinamide adenine dinucleotide - reduced  (cytosol)
   Genes: Candidatus_Borkfalki_ceftriaxoniphila_HDS1380.RAST.CDS.1657

7. Phosphoserine Transaminase, EC 2.6.1.52
   3-phosphonatooxypyruvate(3-) + L-glutamate -> 2-Oxoglutarate + O-Phospho-L-serine  (cytosol)
   Genes: Candidatus_Borkfalki_ceftriaxoniphila_HDS1380.RAST.CDS.1658

8. Threonine Synthase, EC 4.2.3.1
   Water + O-phosphonato-L-homoserine(2-) -> hydrogenphosphate + L-threonine  (cytosol)
   Genes: Candidatus_Borkfalki_ceftriaxoniphila_HDS1380.RAST.CDS.1405

9. L-threonine dehydrogenase, EC 1.1.1.103
   Nicotinamide adenine dinucleotide + L-threonine -> L-2-amino-3-oxobutanoic acid + proton + Nicotinamide adenine dinucleotide - reduced  (cytosol)
   Genes: Candidatus_Borkfalki_ceftriaxoniphila_HDS1380.RAST.CDS.2237

Subsystem: Glycine, serine, alanine, and threonine metabolism